FAD biosynthesis in Mycolicibacterium thermoresistibile ATCC 19527

Class: Cofactor biosynthesis. Proteins placed by automatic annotation (unreviewed entries).

Sub-pathway: FAD from FMN
Step 1 of 1: FAD synthase (EC 2.7.7.2); riboflavin kinase (EC 2.7.1.26). Genes: KEK_04442 (G7CD40)
  FMN + ATP + H(+) = FAD + diphosphate [RHEA:17237]
  riboflavin + ATP = FMN + ADP + H(+) [RHEA:14357]
